# Photosynthesis > photophosphorylation > photosystem II > repair and reassembly cycle > protease (FtsH1/5)

Organism: Glycine max
Source: MapMan bin assignment (PLAZA 5.0)

Genes assigned to this bin (2):
- LOC100803824 (ATP-dependent zinc metalloprotease FTSH, chloroplastic-like)
- LOC100807408 (ATP-dependent zinc metalloprotease FTSH, chloroplastic)

Identifier: 1.1.1.4.1
Parent bin: Photosynthesis > photophosphorylation > photosystem II > repair and reassembly cycle
